# Tyrosine metabolism - Candidatus Bandiella euplotis
KEGG pathway bwf00350
Organism: Candidatus Bandiella euplotis (Prokaryotes > Bacteria > Alphaproteobacteria > Bandiella)
Derived from the reference map by orthology, which does not show that the pathway is active here.
Only part of this genome's gene assignments is listed here.
Class: Metabolism > Amino acid metabolism

[Reactions]
L-Tyrosine <=> 3-(4-Hydroxyphenyl)pyruvate. L-Tyrosine + 2-Oxoglutarate <=> 3-(4-Hydroxyphenyl)pyruvate + L-Glutamate (R00734, EC 2.6.1.1). Catalysed by aspartate aminotransferase: Bandiella_01513.
